DNA replication in Paraburkholderia ultramafica

Class: Genetic information processing. Proteins placed by automatic annotation (unreviewed entries).

Member: ribonucleoside-diphosphate reductase (EC 1.17.4.1). Genes: nrdB (LMG28614_01610, A0A6S7AZW7), LMG28614_01609 (A0A6S7CLZ1)
  a 2'-deoxyribonucleoside 5'-diphosphate + [thioredoxin]-disulfide + H2O = a ribonucleoside 5'-diphosphate + [thioredoxin]-dithiol [RHEA:23252]
